Organism: Arabidopsis lyrata
Source: AlyrataCyc enzyme list, placed on PMN pathways by enzyme name (computationally predicted pathway/genome database)

Reaction steps:
1. D-serine => 2-aminoprop-2-enoate + H2O
   enzyme: D-serine ammonia-lyase (pyruvate-forming), encoded by AL6G46210
2. 2-aminoprop-2-enoate => 2-iminopropanoate (spontaneous)
3. 2-iminopropanoate + H2O => pyruvate + ammonium (EC 3.5.99.10; spontaneous)
   enzyme: 2-iminopropanoate deaminase, encoded by AL3G34100

Genes (2): AL6G46210, AL3G34100

Pathway name: D-serine degradation

Identifier: PWY0-1535
Pathway class: D-Amino Acid Degradation
Part of: D-serine metabolism
Linked pathways: D-serine -> serine racemization
Evidence in the reference record: experimental
